One subsystem of EMBL GEMs Oligella ureolytica DSM 18253, a genome-scale metabolic model of Oligella ureolytica DSM 18253: 14 reactions and 17 genes.
The model file names no subsystems; reactions are grouped by the subsystem or pathway that their identifiers have in BiGG, VMH, KEGG or MetaCyc, so a group may be only a fragment of its pathway.

1. Alanyl aminopeptidase (cys-gly), EC 3.4.13.18
   Cys-Gly + H2O → L-Cysteine + Glycine  (cytosol)
   Genes: WP_018573953.1 or WP_018574249.1 or WP_018575267.1

2. Cysteine synthase  Thiosulfate, EC 2.5.1.47, 2.5.1.49, 4.2.99.8
   O-Acetyl-L-serine + Reduced thioredoxin + Thiosulfate ⇌ Acetate + L-Cysteine + H+ + Sulfite + Oxidized thioredoxin  (cytosol)
   Genes: WP_018573651.1

3. Cysteine Desulfhydrase, EC 4.4.1.8
   L-Cysteine + H2O → Hydrogen sulfide + Ammonium + Pyruvate  (cytosol)
   Genes: WP_018573780.1

4. Cysteine synthase, EC 2.5.1.65
   O-Acetyl-L-serine + Hydrogen sulfide → Acetate + L-Cysteine + H+  (cytosol)
   Genes: WP_018573368.1 or WP_018573651.1

5. Cysteine desulfurase
   L-Cysteine → L-Alanine + Sulfur  (cytosol)
   Genes: WP_018575267.1

6. Cysteine synthase, EC 2.5.1.47, 2.5.1.65
   O-Acetyl-L-serine + Hydrogen sulfide → Acetate + L-Cysteine  (cytosol)
   Genes: WP_018573651.1

7. Sulfite reductase  NADPH2, EC 1.8.1.2
   5 H+ + 3 NADPH + Sulfite → 3 H2O + Hydrogen sulfide + 3 NADP+  (cytosol)
   Genes: WP_018574959.1 and WP_018574960.1

8. Sulfate adenyltransferase, EC 2.7.7.4
   ATP + GTP + H2O + Sulfate → Adenosine 5'-phosphosulfate + GDP + Phosphate + Diphosphate  (cytosol)
   Genes: WP_018574320.1 or (WP_018574957.1 and WP_018574958.1)

9. Adenylyl-sulfate kinase, EC 2.7.1.25
   Adenosine 5'-phosphosulfate + ATP → ADP + H+ + 3'-Phosphoadenylyl sulfate  (cytosol)
   Genes: WP_018574041.1 or (WP_018574957.1 and WP_018574958.1)

10. Phosphoadenylyl-sulfate reductase (thioredoxin), EC 1.8.4.8
   3'-Phosphoadenylyl sulfate + Reduced thioredoxin → 2 H+ + Adenosine 3',5'-bisphosphate + Sulfite + Oxidized thioredoxin  (cytosol)
   Genes: WP_018573820.1 or WP_018574509.1

11. 3',5'-bisphosphate nucleotidase, EC 3.1.3.7
   H2O + Adenosine 3',5'-bisphosphate → AMP + Phosphate  (cytosol)

12. Phosphoadenylyl-sulfate reductase (glutaredoxin), EC 1.8.4.8
   Glutaredoxin (reduced) + 3'-Phosphoadenylyl sulfate → Glutaredoxin (oxidized) + 2 H+ + Adenosine 3',5'-bisphosphate + Sulfite  (cytosol)
   Genes: WP_018574392.1

13. Serine O-acetyltransferase, EC 2.3.1.30
   Acetyl-CoA + L-Serine ⇌ O-Acetyl-L-serine + CoA  (cytosol)
   Genes: WP_018574071.1

14. O-acetyl-L-serine sulfhydrylase, EC 2.5.1.47
   O-Acetyl-L-serine + Thiosulfate → Acetate + S-Sulfo-L-cysteine  (cytosol)
   Genes: WP_018573368.1 or WP_018573651.1 or WP_018573972.1

Genes: WP_018574041.1, WP_018574957.1, WP_018574958.1, WP_018573651.1, WP_018573953.1, WP_018574249.1, WP_018575267.1, WP_018573780.1, WP_018573368.1, WP_018573820.1, WP_018574509.1, WP_018574392.1, WP_018574320.1, WP_018574071.1, WP_018573972.1, WP_018574959.1, WP_018574960.1

Subsystem: Cysteine Metabolism